Organism: Phaeovulum veldkampii DSM 11550. Proteins placed by automatic annotation (unreviewed entries).

Sub-pathway: 3-deoxy-D-manno-octulosonate from D-ribulose 5-phosphate
Step 2 of 3: 3-deoxy-8-phosphooctulonate synthase (EC 2.5.1.55). Genes: kdsA (C5F46_08660, A0A2T4JI93)
  D-arabinose 5-phosphate + phosphoenolpyruvate + H2O = 3-deoxy-alpha-D-manno-2-octulosonate-8-phosphate + phosphate [RHEA:14053]

Pathway: 3-deoxy-D-manno-octulosonate biosynthesis (carbohydrate biosynthesis) in Phaeovulum veldkampii DSM 11550.
